Carbohydrate-active enzymes of one genome, by CAZy family (locus or protein name [GenBank protein]).
Glycoside Hydrolases (GH) in 71 proteins; GlycosylTransferases (GT) in 47 proteins; Polysaccharide Lyases (PL) in 4 proteins; Carbohydrate Esterases (CE) in 4 proteins; Carbohydrate-Binding Modules (CBM) in 7 proteins

GH1
  AB6N07_20490 [XEL10282.1]
  AB6N07_20515 [XEL10286.1]
  AB6N07_00010 [XEL11186.1]
  AB6N07_07660 [XEL12625.1]
  AB6N07_04445 [XEL12011.1]
  AB6N07_07665 [XEL12626.1]
GH2
  AB6N07_13305 [XEL08936.1]
  AB6N07_03645 [XEL11856.1]
GH3
  AB6N07_10885 [XEL13245.1]
  AB6N07_08760 [XEL12835.1]
  AB6N07_10640 [XEL13197.1]
  AB6N07_01830 [XEL11523.1]
  AB6N07_01070 (BglX) [XEL11387.1]
  AB6N07_17195 (NagZ) [XEL09657.1]
  AB6N07_10940 [XEL13256.1]
GH4
  AB6N07_18035 [XEL09816.1]
  AB6N07_24800 [XEL11090.1]
  AB6N07_18010 [XEL09811.1]
GH5
  AB6N07_05515 [XEL12214.1]
GH8
  AB6N07_10090 [XEL13090.1]
GH10
  AB6N07_22040 [XEL10579.1]
GH13
  AB6N07_03135 (AmyA) [XEL11763.1]
  AB6N07_17435 [XEL13696.1]
  AB6N07_18280 (GtfA) [XEL09862.1]
  AB6N07_15360 [XEL09320.1]
GH15
  AB6N07_24235 [XEL10984.1]
GH20
  AB6N07_14295 [XEL09121.1]
GH23
  AB6N07_05960 [XEL12299.1]
  AB6N07_16095 [XEL09455.1]
  AB6N07_19580 [XEL10110.1]
GH24
  AB6N07_09520 [XEL12980.1]
  AB6N07_09975 [XEL13069.1]
GH25
  AB6N07_07125 [XEL12521.1]
  AB6N07_16715 [XEL09566.1]
GH31
  AB6N07_06310 [XEL12363.1]
  AB6N07_00635 (YicI) [XEL11303.1]
  AB6N07_06525 [XEL12406.1]
GH32
  AB6N07_01565 [XEL11474.1]
GH36
  AB6N07_03410 [XEL11811.1]
GH38
  AB6N07_01515 [XEL11465.1]
  AB6N07_24440 [XEL11023.1]
  AB6N07_01425 [XEL11448.1]
GH42
  AB6N07_14440 [XEL09150.1]
GH51
  AB6N07_00820 [XEL11337.1]
  AB6N07_05345 [XEL12182.1]
GH65
  AB6N07_21080 (PgmB) [XEL10392.1]
GH77
  AB6N07_19915 (MalQ) [XEL10174.1]
GH78
  AB6N07_20775 [XEL13713.1]
GH88
  AB6N07_21830 [XEL10537.1]
GH94
  AB6N07_20060 [XEL10198.1]
  AB6N07_21160 [XEL10407.1]
GH102
  AB6N07_02480 [XEL11644.1]
GH103
  AB6N07_00170 [XEL11217.1]
  AB6N07_05725 [XEL12253.1]
  AB6N07_11475 [XEL13356.1]
GH105
  AB6N07_24430 [XEL11021.1]
  AB6N07_21490 [XEL10471.1]
GH127
  AB6N07_00915 [XEL11356.1]
GH130
  AB6N07_21035 [XEL10383.1]
GH144
  AB6N07_01075 [XEL11388.1]
GH151
  AB6N07_11085 [XEL13284.1]
GH186
  AB6N07_11465 [XEL13355.1]
  AB6N07_25080 [XEL11144.1]
  AB6N07_03525 [XEL11834.1]
GHnc
  AB6N07_23965 [XEL10934.1]
  AB6N07_16150 [XEL09464.1]
GT2
  AB6N07_10080 (BcsA) [XEL13088.1]
  AB6N07_22015 [XEL10574.1]
  AB6N07_06580 [XEL12417.1]
  AB6N07_00345 [XEL11248.1]
  AB6N07_00360 [XEL11250.1]
  AB6N07_10235 (ArnC) [XEL13118.1]
  AB6N07_10035 [XEL13079.1]
  AB6N07_06600 [XEL12419.1]
  AB6N07_15520 [XEL13673.1]
  AB6N07_24165 [XEL13736.1]
  AB6N07_21540 (fragment) [XEL10481.1]
  AB6N07_03530 (MdoH) [XEL11835.1]
GT2+GT4
  AB6N07_10065 [XEL13085.1]
GT4
  AB6N07_06595 [XEL13621.1]
  AB6N07_01360 [XEL11435.1]
  AB6N07_17240 [XEL09664.1]
  AB6N07_12540 [XEL13553.1]
  AB6N07_00160 (fragment) [XEL11215.1]
  AB6N07_00155 [XEL11214.1]
  AB6N07_06605 [XEL12420.1]
  AB6N07_01330 [XEL11429.1]
  AB6N07_01355 [XEL11434.1]
  AB6N07_24155 [XEL10970.1]
  AB6N07_21030 [XEL10382.1]
  AB6N07_22010 [XEL10573.1]
GT4+GT4
  AB6N07_06575 [XEL12416.1]
GT5
  AB6N07_18135 (GlgA) [XEL09835.1]
  AB6N07_14505 (GlgA) [XEL13663.1]
GT10
  AB6N07_14435 [XEL09149.1]
GT19
  AB6N07_22380 (LpxB) [XEL10637.1]
GT21
  AB6N07_21550 [XEL10483.1]
GT26
  AB6N07_22005 [XEL10572.1]
  AB6N07_00150 [XEL11213.1]
GT28
  AB6N07_11950 (MurG) [XEL13440.1]
GT30
  AB6N07_22630 [XEL10683.1]
GT35
  AB6N07_15450 [XEL09337.1]
GT51
  AB6N07_03930 (MtgA) [XEL11911.1]
  AB6N07_02350 [XEL11620.1]
  AB6N07_19830 [XEL10158.1]
  AB6N07_13720 (PbpC) [XEL09014.1]
  AB6N07_17610 [XEL09732.1]
  AB6N07_04800 (fragment) [XEL12081.1]
GT83
  AB6N07_10220 (ArnT) [XEL13115.1]
GT119
  AB6N07_11945 [XEL13439.1]
GTnc
  AB6N07_06585 [XEL12418.1]
  AB6N07_20355 [XEL10256.1]
PL5
  AB6N07_10765 [XEL13222.1]
PL12
  AB6N07_21825 [XEL10536.1]
PL33
  AB6N07_01975 [XEL11550.1]
  AB6N07_21845 [XEL10540.1]
CE4
  AB6N07_14150 (PuuE) [XEL09095.1]
CE9
  AB6N07_14230 (NagA) [XEL09109.1]
  AB6N07_18670 (NagA) [XEL09937.1]
CE11
  AB6N07_12050 (LpxC) [XEL13460.1]
CBM48+GH13
  AB6N07_25090 (GlgB) [XEL11146.1]
  AB6N07_18130 (GlgX) [XEL09834.1]
  AB6N07_21270 (TreZ) [XEL10427.1]
  AB6N07_15155 (TreZ) [XEL09280.1]
  AB6N07_21265 (GlgX) [XEL10426.1]
CBM50
  AB6N07_17150 [XEL09648.1]
  AB6N07_18530 [XEL09910.1]

The entry described above is Pleomorphomonas sp. PLEO.